Organism: Deinococcus puniceus. Proteins placed by automatic annotation (unreviewed entries).

Sub-pathway: D-ribose 5-phosphate from D-ribulose 5-phosphate (non-oxidative stage)
Step 1 of 1: ribose-5-phosphate isomerase (EC 5.3.1.6). Genes: rpiA (SU48_06665, A0A172T931)
  aldehydo-D-ribose 5-phosphate = D-ribulose 5-phosphate [RHEA:14657]

Sub-pathway: D-ribulose 5-phosphate from D-glucose 6-phosphate (oxidative stage)
Step 1 of 3: glucose-6-phosphate dehydrogenase (NADP(+)) (EC 1.1.1.49); glucose-6-phosphate dehydrogenase [NAD(P)(+)] (EC 1.1.1.363). Genes: zwf (SU48_12945, A0A172TC71)
  D-glucose 6-phosphate + NADP(+) = 6-phospho-D-glucono-1,5-lactone + NADPH + H(+) [RHEA:15841]
Step 2 of 3: 6-phosphogluconolactonase (EC 3.1.1.31). Genes: pgl (SU48_12955, A0A172TBW5)
  6-phospho-D-glucono-1,5-lactone + H2O = 6-phospho-D-gluconate + H(+) [RHEA:12556]
Step 3 of 3: phosphogluconate dehydrogenase (NADP(+)-dependent, decarboxylating) (EC 1.1.1.44). Genes: SU48_08675 (A0A172TA76)
  6-phospho-D-gluconate + NADP(+) = D-ribulose 5-phosphate + CO2 + NADPH [RHEA:10116]

Pathway: pentose phosphate pathway (carbohydrate degradation) in Deinococcus puniceus.
